Nitrate reduction (denitrification) in Paramesorhizobium deserti

Class: Nitrogen metabolism. Proteins placed by automatic annotation (unreviewed entries).

Sub-pathway: dinitrogen from nitrate
Step 4 of 4: nitrous-oxide reductase (EC 1.7.2.4). Genes: nosZ (ATN84_14360, A0A135HSC6)
  N2 + 2 Fe(III)-[cytochrome c] + H2O = nitrous oxide + 2 Fe(II)-[cytochrome c] + 2 H(+) [RHEA:43108]
